A KEGG organism pathway
Organism: Paenibacillus polymyxa CR1 (Prokaryotes > Bacteria > Bacilli > Paenibacillus)
Projected from a reference pathway through KEGG orthologs, so not all of it need apply to this organism.

Reactions:
  L-Glutamate => L-Glutamyl 5-phosphate. ATP + L-Glutamate <=> ADP + L-Glutamyl 5-phosphate (R00239, EC 2.7.2.11). Catalysed by glutamate 5-kinase: X809_30735.
  L-Glutamyl 5-phosphate => L-Glutamate 5-semialdehyde. L-Glutamate 5-semialdehyde + Orthophosphate + NADP+ <=> L-Glutamyl 5-phosphate + NADPH + H+ (R03313, EC 1.2.1.41). Catalysed by glutamate-5-semialdehyde dehydrogenase: proA (X809_30740).

Compounds on the reference map, across all species:
CoA; L-Glutamate; Malonyl-CoA; L-Cysteine; L-Proline; Pantetheine; Pantetheine 4'-phosphate; L-Glutamate 5-semialdehyde; L-Glutamyl 5-phosphate; (S)-1-Pyrroline-5-carboxylate; Thienamycin; (5R)-Carbapen-2-em-3-carboxylate; Epithienamycin E; (2S,5S)-trans-Carboxymethylproline; (3S,5S)-Carbapenam-3-carboxylic acid; 8-Dehydroxythienamycin; Northienamycin; OA-6129 B1; OA-6129 B2; N-Acetylthienamycin; Epithienamycin F; OA-6129 A; OA-6129 C; MM 4550; Deacetylepithienamycin F; C20817; C20818; C20819; 2,3-Dihydrothienamycin; C20821; C20822; C20823

The pathway described above: Carbapenem biosynthesis - Paenibacillus polymyxa CR1
KEGG pathway ppol00332
Class: Metabolism > Biosynthesis of other secondary metabolites

Carbapenems are broad-spectrum beta-lactam antibiotics, which are often considered as the antibiotics of last resort. A naturally occurring carbapenem, thienamycin, was first discovered in Streptomyces cattleya. This diagram shows how a simple carbapenem, carbapenem-3-carboxylate, is synthesized from malonyl-CoA and pyrroline-5-carboxylate. For structurally complex carbapenems, such as thienamycin, olivanic acid, epi-thienamycin and carbapenems of the OA-6129 group, uncertainty remains about the mechanism and timing for the inversion of the C-5 carbapenam bridgehead, the desaturation of the C-2/C-3 bond and the attachment of the C-2 and C-6 side chains.

Related pathways:
  Arginine and proline metabolism
